EMBL GEMs Vibrio tasmaniensis LGP32: Oxidative Phosphorylation
Organism: Vibrio tasmaniensis LGP32
27 reactions and 45 genes.
The model file names no subsystems; reactions are grouped by the subsystem or pathway that their identifiers have in BiGG, VMH, KEGG or MetaCyc, so a group may be only a fragment of its pathway.

1. ATP synthase (four protons for one ATP) (periplasm) (ATPS4rpp), EC 3.6.3.14
   ADP [cytosol] + Phosphate [cytosol] + 4 H+ [periplasm] => ATP [cytosol] + 3 H+ [cytosol] + H2O [cytosol]
   Genes: (atpE and OCV30_RS15590 and atpD and atpG and WP_009848121.1 and atpH and atpB and atpF) or (atpE and OCV30_RS15590 and OCV30_RS15630 and atpD and atpG and WP_009848121.1 and atpH and atpB and atpF)

2. Cytochrome oxidase bd (ubiquinol-8: 2 protons) (CYTBD)
   2 H+ [cytosol] + 0.5 O2 [cytosol] + Ubiquinol-8 [cytosol] => H2O [cytosol] + Ubiquinone-8 [cytosol] + 2 H+ [extracellular space]
   Genes: WP_009846373.1 and WP_009846374.1

3. Cytochrome oxidase bd (ubiquinol-8: 2 protons) (periplasm) (CYTBDpp)
   2 H+ [cytosol] + 0.5 O2 [cytosol] + Ubiquinol-8 [cytosol] => H2O [cytosol] + Ubiquinone-8 [cytosol] + 2 H+ [periplasm]
   Genes: WP_009846373.1 and WP_009846374.1

4. Fumarate reductase (FRD7)
   Fumarate + Ubiquinol-8 => Ubiquinone-8 + Succinate  (cytosol)
   Genes: OCV30_RS01245 and WP_009847918.1 and WP_012603096.1 and WP_012603097.1

5. Glycerol-3-phosphate dehydrogenase (ubiquinone-8) (G3PD5)
   Glycerol 3-phosphate + Ubiquinone-8 => Dihydroxyacetone phosphate + Ubiquinol-8  (cytosol)
   Genes: WP_041473200.1

6. Glucose dehydrogenase (ubiquinone-8 as acceptor) (periplasm) (GLCDpp)
   Ubiquinone-8 [cytosol] + D-Glucose [periplasm] + H2O [periplasm] => Ubiquinol-8 [cytosol] + D-Gluconate [periplasm] + H+ [periplasm]
   Genes: WP_012600438.1

7. L-Lactate dehydrogenase (ubiquinone) (L_LACD2), EC 1.1.2.3
   L-Lactate + Ubiquinone-8 => Pyruvate + Ubiquinol-8  (cytosol)
   Genes: WP_012601187.1

8. NADH dehydrogenase (ubiquinone-8 ) (NADH5)
   H+ + NADH + Ubiquinone-8 => NAD+ + Ubiquinol-8  (cytosol)
   Genes: OCV30_RS10365

9. NADPH Quinone Reductase (Ubiquinone-8) (NADPHQR2)
   H+ + NADPH + Ubiquinone-8 => NADP+ + Ubiquinol-8  (cytosol)
   Genes: WP_041472905.1

10. NAD transhydrogenase (NADTRHD), EC 1.6.1.3
   NAD+ + NADPH => NADH + NADP+  (cytosol)
   Genes: sthA or (pntB and pntA)

11. Nitrite Reductase (NADH) (NTRIR2x), EC 1.7.1.4
   5 H+ + 3 NADH + Nitrite => 2 H2O + 3 NAD+ + Ammonium  (cytosol)
   Genes: (WP_009845418.1 and WP_012600574.1) or (WP_012600574.1 and WP_012600889.1) or (WP_012600888.1 and WP_012600889.1)

12. Tetrathionate Dehydrogenase ubiquinone 8  periplasm (TETDHpp3)
   Ubiquinol-8 [cytosol] + Tetrathionate [periplasm] => Ubiquinone-8 [cytosol] + 2 H+ [periplasm] + 2 Thiosulfate [periplasm]

13. NAD(P) transhydrogenase (THD2), EC 1.6.1.1
   NADH [cytosol] + NADP+ [cytosol] + 2 H+ [extracellular space] => 2 H+ [cytosol] + NAD+ [cytosol] + NADPH [cytosol]
   Genes: pntB and pntA

14. NAD(P) transhydrogenase (periplasm) (THD2pp), EC 1.6.1.1
   NADH [cytosol] + NADP+ [cytosol] + 2 H+ [periplasm] => 2 H+ [cytosol] + NAD+ [cytosol] + NADPH [cytosol]
   Genes: pntB and pntA

15. Thioredoxin reductase (NADPH) (TRDR), EC 1.8.1.9
   H+ + NADPH + Oxidized thioredoxin => NADP+ + Reduced thioredoxin  (cytosol)
   Genes: WP_012600605.1 or trxB or WP_012604450.1 or (trxA and trxB) or (WP_012600605.1 and trxB)

16. CYO1b
   0.5 O2 + 2 Ferrocytochrome c C42H53FeN8O6S2 => H2O + 2 Ferricytochrome c  (cytosol)
   Genes: (ccoO and ccoN and OCV30_RS07315 and ccoP) or (WP_012600327.1 and WP_012600328.1 and WP_012600329.1 and WP_012600330.1)

17. CYO1 KT (CYO1_KT)
   2 H+ [cytosol] + Ubiquinol-8 [cytosol] + 2 Ferricytochrome c [cytosol] => Ubiquinone-8 [cytosol] + 2 H+ [periplasm] + 2 Ferrocytochrome c C42H53FeN8O6S2 [cytosol]
   Genes: OCV30_RS02535 and OCV30_RS02540 and petA

18. Cytochrome oxidase bd (menaquinol-8: 2 protons) (periplasm) (CYTBD2pp)
   2 H+ [cytosol] + Menaquinol 8 [cytosol] + 0.5 O2 [cytosol] => H2O [cytosol] + Menaquinone 8 [cytosol] + 2 H+ [periplasm]
   Genes: WP_009846373.1 and WP_009846374.1

19. L-Lactate dehydrogenase (menaquinone) (L_LACD3), EC 1.1.2.3
   L-Lactate + Menaquinone 8 => Menaquinol 8 + Pyruvate  (cytosol)
   Genes: WP_012601187.1

20. Dimethyl sulfoxide reductase (Menaquinol 8) (periplasm) (DMSOR1pp)
   Menaquinol 8 [cytosol] + Dimethyl sulfoxide [periplasm] => Menaquinone 8 [cytosol] + Dimethyl sulfide [periplasm] + H2O [periplasm]

21. NADH dehydrogenase (menaquinone-8 & 0 protons) (NADH10)
   H+ + Menaquinone 8 + NADH => Menaquinol 8 + NAD+  (cytosol)
   Genes: wrbA or OCV30_RS10365

22. Trimethylamine N-oxide reductase (menaquinol 8) (TMAOR1e)
   Menaquinol 8 [cytosol] + H+ [extracellular space] + Trimethylamine N-oxide [extracellular space] => Menaquinone 8 [cytosol] + H2O [extracellular space] + Trimethylamine [extracellular space]
   Genes: WP_009848787.1 and torC

23. NADPH Quinone Reductase (Menaquinone-8) (NADPHQR3)
   H+ + Menaquinone 8 + NADPH => Menaquinol 8 + NADP+  (cytosol)
   Genes: wrbA

24. Trimethylamine N-oxide reductase (menaquinol 8) (periplasm) (TMAOR1pp)
   Menaquinol 8 [cytosol] + H+ [periplasm] + Trimethylamine N-oxide [periplasm] => Menaquinone 8 [cytosol] + H2O [periplasm] + Trimethylamine [periplasm]
   Genes: WP_009848787.1 and torC

25. NADH dehydrogenase (demethylmenaquinone-8 & 0 protons) (NADH9)
   2-Demethylmenaquinone 8 + H+ + NADH => 2-Demethylmenaquinol 8 + NAD+  (cytosol)
   Genes: OCV30_RS10365

26. Trimethylamine N-oxide reductase (demethylmenaquinol 8) (TMAOR2e)
   2-Demethylmenaquinol 8 [cytosol] + H+ [extracellular space] + Trimethylamine N-oxide [extracellular space] => 2-Demethylmenaquinone 8 [cytosol] + H2O [extracellular space] + Trimethylamine [extracellular space]
   Genes: WP_009848787.1 and torC

27. Trimethylamine N-oxide reductase (demethylmenaquinol 8) (periplasm) (TMAOR2pp)
   2-Demethylmenaquinol 8 [cytosol] + H+ [periplasm] + Trimethylamine N-oxide [periplasm] => 2-Demethylmenaquinone 8 [cytosol] + H2O [periplasm] + Trimethylamine [periplasm]
   Genes: WP_009848787.1 and torC